EMBL GEMs Actinomadura macra NBRC 14102: Glycolysis / Gluconeogenesis
Organism: Actinomadura macra NBRC 14102
20 reactions and 35 genes.
The model file names no subsystems; reactions are grouped by the subsystem or pathway that their identifiers have in BiGG, VMH, KEGG or MetaCyc, so a group may be only a fragment of its pathway.

reaction | equation | compartment | EC | gene rule | PMID
Alcohol dehydrogenase (ethanol, NADP) | Ethanol + NADP+ ⇌ Acetaldehyde + H+ + NADPH | cytosol | 1.1.1.1, 1.1.1.184, 1.1.1.2 | WP_084264942.1 | -
Enolase | D-Glycerate 2-phosphate ⇌ H2O + Phosphoenolpyruvate | cytosol | 4.2.1.11 | WP_067455924.1 | -
Pyruvate kinase | ADP + H+ + Phosphoenolpyruvate → ATP + Pyruvate | cytosol | 2.7.1.40 | WP_067458586.1 or WP_067463479.1 or WP_084265565.1 | -
Pyruvate dehydrogenase | CoA + NAD+ + Pyruvate → Acetyl-CoA + CO2 + NADH | cytosol | 2.3.1.12 | WP_067452732.1 and WP_067458533.1 and WP_067463343.1 | -
Phosphoenolpyruvate synthase | ATP + H2O + Pyruvate → AMP + 2 H+ + Phosphoenolpyruvate + Phosphate | cytosol | 2.7.9.2 | WP_067450001.1 | -
Fructose-bisphosphate aldolase | D-Fructose 1,6-bisphosphate ⇌ Dihydroxyacetone phosphate + Glyceraldehyde 3-phosphate | cytosol | 4.1.2.13 | WP_067451287.1 or WP_067456306.1 | -
Triose-phosphate isomerase | Dihydroxyacetone phosphate ⇌ Glyceraldehyde 3-phosphate | cytosol | 5.3.1.1 | WP_067465460.1 or WP_067465464.1 | -
Fructose 6-phosphate aldolase | D-Fructose 6-phosphate ⇌ Dihydroxyacetone + Glyceraldehyde 3-phosphate | cytosol | 4.1.2 | - | -
Glyceraldehyde-3-phosphate dehydrogenase | Glyceraldehyde 3-phosphate + NAD+ + Phosphate ⇌ 3-Phospho-D-glyceroyl phosphate + H+ + NADH | cytosol | 1.2.1.59 | WP_067461225.1 or WP_067465467.1 | -
Glyceraldehyde-3-phosphate dehydrogenase (NAD(P)+) (phosphorylating) | 3-Phospho-D-glyceroyl phosphate + H+ + NADPH → Glyceraldehyde 3-phosphate + NADP+ + Phosphate | cytosol | 1.2.1.59 | WP_067461225.1 | -
Phosphoglycerate kinase | 3-Phospho-D-glycerate + ATP ⇌ 3-Phospho-D-glyceroyl phosphate + ADP | cytosol | 2.7.2.3 | WP_067465464.1 | -
Fructose-bisphosphatase | D-Fructose 1,6-bisphosphate + H2O → D-Fructose 6-phosphate + Phosphate | cytosol | 3.1.3.11 | WP_067455775.1 or WP_067456886.1 | -
Glucose-6-phosphate isomerase | D-Glucose 6-phosphate ⇌ D-Fructose 6-phosphate | cytosol | 5.3.1.9 | WP_067465389.1 or WP_067468258.1 | -
Glycine-cleavage complex | NAD+ + Dihydrolipolprotein → H+ + NADH + Lipoylprotein | cytosol | 1.8.1.4 | WP_067454733.1 and WP_067455801.1 | -
Hexokinase (D-glucose:ATP) | ATP + D-Glucose → ADP + D-Glucose 6-phosphate + H+ | cytosol | 2.7.1.2 | WP_067457054.1 or WP_067458056.1 or WP_067458061.1 or WP_067463166.1 or WP_067468795.1 | -
PEPCK re | GTP + Oxaloacetate → CO2 + GDP + Phosphoenolpyruvate | cytosol | 4.1.1.32 | WP_067462573.1 | -
Phosphoglycerate mutase | D-Glycerate 2-phosphate ⇌ 3-Phospho-D-glycerate | cytosol | 5.4.2.12 | WP_067455690.1 or WP_067458387.1 or WP_067459365.1 or WP_067461039.1 or WP_067461282.1 | -
1,4-alpha-glucan branching enzyme (glycogen -> bglycogen) | Glycogen → Branching glycogen | cytosol | 2.4.1.18 | WP_067454833.1 | -
Glycogen debranching enzyme (bglycogen -> glycogen) | Branching glycogen → Glycogen | cytosol | 2.4.1.18 | WP_067457905.1 | -
Glycogen phosphorylase | Glycogen + Phosphate → D-Glucose 1-phosphate | cytosol | - | WP_067454833.1 or WP_067461451.1 | -